A KEGG organism pathway
Organism: Janibacter limosus (Prokaryotes > Bacteria > Actinomycetota > Janibacter)
Genes are placed on KEGG's reference pathway by orthology. The organism may not use every step.
Only part of this genome's gene assignments is listed here.

Reactions:
* 2-Oxoglutarate + Taurine => L-Glutamate + Sulfoacetaldehyde. Taurine + 2-Oxoglutarate <=> Sulfoacetaldehyde + L-Glutamate (R01684, EC 2.6.1.55). Catalysed by taurine---2-oxoglutarate transaminase: EXU32_17000.
* L-Glutamate => 2-Oxoglutarate. L-Glutamate + NAD+ + H2O <=> 2-Oxoglutarate + Ammonia + NADH + H+ (R00243, EC 1.4.1.2). Catalysed by glutamate dehydrogenase: EXU32_03345.
* Taurine => 5-L-Glutamyl-taurine. (5-L-Glutamyl)-peptide + Taurine <=> Peptide + 5-L-Glutamyl-taurine (R01687, EC 2.3.2.2). Catalysed by gamma-glutamyltranspeptidase / glutathione hydrolase: EXU32_14360.
* L-Alanine <=> Pyruvate. L-Alanine + NAD+ + H2O <=> Pyruvate + Ammonia + NADH + H+ (R00396, EC 1.4.1.1). Catalysed by alanine dehydrogenase: EXU32_11690.

Name of this pathway: Taurine and hypotaurine metabolism - Janibacter limosus
KEGG pathway jli00430
Class: Metabolism > Metabolism of other amino acids
